# External stimuli response > pathogen > effector-triggered immunity (ETI) network > EDS1-PAD4/SAG101 signalling heterodimers > component EDS1

Organism: Glycine max
Source: MapMan bin assignment (MapMan store resource 533)

Genes assigned to this bin (5):
EDS1-2, LOC100778851, LOC100819703, LOC100820237, PAD4

Identifier: 26.9.2.4.1
Parent bin: External stimuli response > pathogen > effector-triggered immunity (ETI) network > EDS1-PAD4/SAG101 signalling heterodimers
